Tetrahydrofolate interconversion in Cohnella fermenti

Class: One-carbon metabolism. Proteins placed by automatic annotation (unreviewed entries).

Member: glycine hydroxymethyltransferase (EC 2.1.2.1). Genes: glyA (E6C55_01840, A0A4S4C7W1)
  (6R)-5,10-methylene-5,6,7,8-tetrahydrofolate + glycine + H2O = (6S)-5,6,7,8-tetrahydrofolate + L-serine [RHEA:15481]
Member: methenyltetrahydrofolate cyclohydrolase (EC 3.5.4.9); methylenetetrahydrofolate dehydrogenase (NADP(+)) (EC 1.5.1.5). Genes: folD (E6C55_20575, A0A4S4BM92)
  (6R)-5,10-methenyltetrahydrofolate + H2O = (6R)-10-formyltetrahydrofolate + H(+) [RHEA:23700]
  (6R)-5,10-methylene-5,6,7,8-tetrahydrofolate + NADP(+) = (6R)-5,10-methenyltetrahydrofolate + NADPH [RHEA:22812]
Other members. Genes: E6C55_29225 (A0A4S4BGD4)
